One subsystem of EMBL GEMs Streptomyces lydicus 103, a genome-scale metabolic model of Streptomyces lydicus 103: 4 reactions and 4 genes.
The model file names no subsystems; reactions are grouped by the subsystem or pathway that their identifiers have in BiGG, VMH, KEGG or MetaCyc, so a group may be only a fragment of its pathway.

1. 3-hydroxyacyl-CoA dehydratase (3-hydroxyisobutyryl-CoA) (mitochondria), EC 4.2.1.17
   H2O + 2-Methylprop-2-enoyl-CoA -> (S)-3-Hydroxyisobutyryl-CoA  (cytosol)

2. 2 Methylprop 2 enoyl CoA  2 Methylbut 2 enoyl CoA, EC 4.2.1.17
   H2O + Trans-2-Methylbut-2-enoyl-CoA <-> (S)-3-Hydroxy-2-methylbutyryl-CoA  (cytosol)
   Genes: WP_069572272.1 or WP_069573589.1

3. 3 hydroxyacyl CoA dehydrogenase  2 Methylacetoacetyl CoA, EC 1.1.1.35
   NAD+ + (S)-3-Hydroxy-2-methylbutyryl-CoA <-> H+ + NADH + 2-Methyl-3-acetoacetyl-CoA  (cytosol)

4. 2-Methylacetyl-CoA thiolase, EC 2.3.1.9
   CoA + 2-Methyl-3-acetoacetyl-CoA -> Acetyl-CoA + Propanoyl-CoA  (cytosol)
   Genes: WP_069567374.1 or WP_069567965.1

Genes: WP_069572272.1, WP_069573589.1, WP_069567374.1, WP_069567965.1

Subsystem: Valine, leucine and isoleucine degradation